NAD(+) biosynthesis in Trichoderma virens Gv29-8

Class: Cofactor biosynthesis. Proteins placed by automatic annotation (unreviewed entries).

Sub-pathway: NAD(+) from nicotinamide D-ribonucleotide
Step 1 of 1: nicotinamide-nucleotide adenylyltransferase (EC 2.7.7.1). Genes: TRIVIDRAFT_25247 (G9NB37)
  beta-nicotinamide D-ribonucleotide + ATP + H(+) = diphosphate + NAD(+) [RHEA:21360]

Sub-pathway: nicotinate D-ribonucleotide from nicotinate
Step 1 of 1: nicotinate phosphoribosyltransferase (EC 6.3.4.21). Genes: TRIVIDRAFT_33285 (G9MIT3)
  5-phospho-alpha-D-ribose 1-diphosphate + nicotinate + ATP + H2O = nicotinate beta-D-ribonucleotide + ADP + phosphate + diphosphate [RHEA:36163]

Sub-pathway: quinolinate from L-kynurenine
Step 1 of 3: kynurenine 3-monooxygenase (EC 1.14.13.9). Genes: BNA4 (TRIVIDRAFT_90363, G9N2C2)
  L-kynurenine + NADPH + O2 + H(+) = 3-hydroxy-L-kynurenine + NADP(+) + H2O [RHEA:20545]
Step 2 of 3: kynureninase (EC 3.7.1.3). Genes: BNA5 (TRIVIDRAFT_55259, G9MFF6)
  L-kynurenine + H2O = anthranilate + L-alanine + H(+) [RHEA:16813]
  3-hydroxy-L-kynurenine + H2O = 3-hydroxyanthranilate + L-alanine + H(+) [RHEA:25143]
Step 3 of 3: 3-hydroxyanthranilate 3,4-dioxygenase (EC 1.13.11.6). Genes: BNA1 (TRIVIDRAFT_86998, G9NDG3)
  3-hydroxyanthranilate + O2 = (2Z,4Z)-2-amino-3-carboxymuconate 6-semialdehyde [RHEA:17953]

Sub-pathway: nicotinate D-ribonucleotide from quinolinate
Step 1 of 1: nicotinate-nucleotide diphosphorylase (carboxylating) (EC 2.4.2.19). Genes: TRIVIDRAFT_216665 (G9N2Q5)
  nicotinate beta-D-ribonucleotide + CO2 + diphosphate = quinolinate + 5-phospho-alpha-D-ribose 1-diphosphate + 2 H(+) [RHEA:12733]

Sub-pathway: deamido-NAD(+) from nicotinate D-ribonucleotide
Step 1 of 1: nicotinate-nucleotide adenylyltransferase (EC 2.7.7.18); nicotinamide-nucleotide adenylyltransferase (EC 2.7.7.1). Genes: TRIVIDRAFT_33584 (G9MDZ5), TRIVIDRAFT_158896 (G9N3X4)
  nicotinate beta-D-ribonucleotide + ATP + H(+) = deamido-NAD(+) + diphosphate [RHEA:22860]
  beta-nicotinamide D-ribonucleotide + ATP + H(+) = diphosphate + NAD(+) [RHEA:21360]

Sub-pathway: NAD(+) from deamido-NAD(+) (L-Gln route)
Step 1 of 1: NAD(+) synthase (glutamine-hydrolyzing) (EC 6.3.5.1). Genes: TRIVIDRAFT_229895 (G9MME8)
  deamido-NAD(+) + L-glutamine + ATP + H2O = L-glutamate + AMP + diphosphate + NAD(+) + H(+) [RHEA:24384]
